Pathway: Oxidative phosphorylation - Helicobacter hepaticus
KEGG pathway hhe00190
Organism: Helicobacter hepaticus (Prokaryotes > Bacteria > Campylobacterota > Helicobacter)
Genes are placed on KEGG's reference pathway by orthology. The organism may not use every step.
Class: Metabolism > Energy metabolism

Reactions
  Succinate + Quinone => Fumarate + Hydroquinone. Quinone + Succinate <=> Hydroquinone + Fumarate (R02164, EC 1.3.5.1). Catalysed by succinate dehydrogenase flavoprotein subunit: frdA (HH_0686); succinate dehydrogenase cytochrome b subunit: HH_1813; succinate dehydrogenase iron-sulfur subunit: frdB (HH_0687); succinate dehydrogenase subunit C: frdC (HH_0685).
  Ubiquinone + NADH + H+ => Ubiquinol + NAD+. Ubiquinone + NADH + H+ + 4 H+ <=> Ubiquinol + NAD+ + 4 H+ (R11945, EC 7.1.1.2). Catalysed by NADH-quinone oxidoreductase subunit A: nuoA (HH_1603); NADH-quinone oxidoreductase subunit B: nuoB (HH_1602); NADH-quinone oxidoreductase subunit C: nuoC (HH_1601); NADH-quinone oxidoreductase subunit D: nuoD (HH_1600); NADH-quinone oxidoreductase subunit E: HH_1599; NADH-quinone oxidoreductase subunit F: HH_1598; NADH-quinone oxidoreductase subunit G: nuoG (HH_1597); NADH-quinone oxidoreductase subunit H: nuoH (HH_1596); NADH-quinone oxidoreductase subunit I: nuoI (HH_1595); NADH-quinone oxidoreductase subunit J: nuoJ (HH_1594); NADH-quinone oxidoreductase subunit K: nuoK (HH_1593); NADH-quinone oxidoreductase subunit L: nuoL (HH_1592); NADH-quinone oxidoreductase subunit M: nuoM (HH_1591); NADH-quinone oxidoreductase subunit N: nuoN (HH_1590).

Other genes on the map
  fixN (HH_1256): cb-type cytochrome C oxidase subunit I [K00404; EC 7.1.1.9]
  fixO (HH_1257): cytochrome c oxidase cbb3-type subunit II [K00405]
  fixP (HH_1259): cytochrome c oxidase cbb3-type subunit III [K00406]
  fixQ (HH_1258): cytochrome c oxidase cbb3-type subunit IV [K00407]
  HH_1007: ubiquinol cytochrome C oxidoreductase [K00411; EC 7.1.1.8]
  HH_1006: ubiquinol-cytochrome c reductase cytochrome b subunit [K00412]
  HH_1005: ubiquinol-cytochrome c reductase cytochrome c1 subunit [K00413]
  cydA (HH_1103): cytochrome bd quinol oxidase [K00425; EC 7.1.1.7]
  cydB (HH_1102): cytochrome bd quinol oxidase [K00426; EC 7.1.1.7]
  ppk (HH_0495): polyphosphate kinase [K00937; EC 2.7.4.1]
  ppa (HH_1848): inorganic pyrophosphatase [K01507; EC 3.6.1.1]
  atpB (HH_1497): F-type H+-transporting ATPase subunit a [K02108]
  atpF (HH_0424): F-type H+-transporting ATPase subunit b [K02109]
  atpF' (HH_0425): F-type H+-transporting ATPase subunit b [K02109]
  atpE (HH_0593): F-type H+-transporting ATPase subunit c [K02110]
  atpA (HH_0427): FoF1-type ATP synthase [K02111; EC 7.1.2.2, 7.2.2.1]
  atpD (HH_0429): FoF1-type ATP synthase [K02112; EC 7.1.2.2, 7.2.2.1]
  atpH (HH_0426): F-type H+-transporting ATPase subunit delta [K02113]
  atpC (HH_0430): F-type H+-transporting ATPase subunit epsilon [K02114]
  atpG (HH_0428): F-type H+-transporting ATPase subunit gamma [K02115]
  ndh (HH_1243): NADH dehydrogenase Ndh [K03885; EC 1.6.5.9]
  HH_1517: cytochrome c [K08738]
  HH_0920: conserved hypothetical protein [K22468; EC 2.7.4.34]

Modules complete in this genome
  Cytochrome c oxidase, cbb3-type (M00156)
  NADH:quinone oxidoreductase, prokaryotes (M00144)
  Cytochrome bc1 complex respiratory unit (M00151)
  F-type ATPase, prokaryotes and chloroplasts (M00157)
